DTTP biosynthesis in Acidiphilium rubrum

Class: Pyrimidine metabolism. Proteins placed by automatic annotation (unreviewed entries).

Member: thymidylate synthase (FAD) (EC 2.1.1.148). Genes: thyX (SAMN05421828_108137, A0A8G2CKD3)
  dUMP + (6R)-5,10-methylene-5,6,7,8-tetrahydrofolate + NADPH + H(+) = dTMP + (6S)-5,6,7,8-tetrahydrofolate + NADP(+) [RHEA:29043]
